Terpenoid backbone biosynthesis - Harmonia axyridis (harlequin ladybird)
KEGG pathway haxr00900
Organism: Harmonia axyridis (harlequin ladybird) (Eukaryotes > Animals > Insects > Coleoptera)
Derived from the reference map by orthology, which does not show that the pathway is active here.
Only part of this genome's gene assignments is listed here.
Class: Metabolism > Metabolism of terpenoids and polyketides

[C10-C20 isoprenoid biosynthesis, non-plant eukaryotes (module M00367, complete in this genome)]
(1) Dimethylallyl diphosphate + Isopentenyl diphosphate => Geranyl diphosphate. Dimethylallyl diphosphate + Isopentenyl diphosphate <=> Diphosphate + Geranyl diphosphate (R01658, EC 2.5.1.1). Catalysed by geranylgeranyl diphosphate synthase, type III: qm (123671032).
(2) Geranyl diphosphate + Isopentenyl diphosphate => trans,trans-Farnesyl diphosphate. Geranyl diphosphate + Isopentenyl diphosphate <=> Diphosphate + trans,trans-Farnesyl diphosphate (R02003, EC 2.5.1.10). Catalysed by geranylgeranyl diphosphate synthase, type III: qm.
(3) trans,trans-Farnesyl diphosphate + Isopentenyl diphosphate => Geranylgeranyl diphosphate. trans,trans-Farnesyl diphosphate + Isopentenyl diphosphate <=> Diphosphate + Geranylgeranyl diphosphate (R02061, EC 2.5.1.29). Catalysed by geranylgeranyl diphosphate synthase, type III: qm.

[C5 isoprenoid biosynthesis, mevalonate pathway (module M00095, partly present)]
(1) Acetyl-CoA <=> Acetoacetyl-CoA. 2 Acetyl-CoA <=> CoA + Acetoacetyl-CoA (R00238, EC 2.3.1.9). Catalysed by acetyl-CoA C-acetyltransferase: Acat1 (123676079).
(2) Acetoacetyl-CoA + Acetyl-CoA => (S)-3-Hydroxy-3-methylglutaryl-CoA. (S)-3-Hydroxy-3-methylglutaryl-CoA + CoA <=> Acetyl-CoA + H2O + Acetoacetyl-CoA (R01978, EC 2.3.3.10). Catalysed by hydroxymethylglutaryl-CoA synthase: 123671373.
(3) (S)-3-Hydroxy-3-methylglutaryl-CoA => (R)-Mevalonate. (R)-Mevalonate + CoA + 2 NADP+ <=> (S)-3-Hydroxy-3-methylglutaryl-CoA + 2 NADPH + 2 H+ (R02082, EC 1.1.1.34). Catalysed by hydroxymethylglutaryl-CoA reductase (NADPH): 123685759.
(4) (R)-Mevalonate => (R)-5-Phosphomevalonate. Reaction R02245.
(5) (R)-5-Phosphomevalonate => (R)-5-Diphosphomevalonate. ATP + (R)-5-Phosphomevalonate <=> ADP + (R)-5-Diphosphomevalonate (R03245, EC 2.7.4.2). Catalysed by phosphomevalonate kinase: 123689041.
(6) (R)-5-Diphosphomevalonate => Isopentenyl diphosphate. ATP + (R)-5-Diphosphomevalonate <=> ADP + Orthophosphate + Isopentenyl diphosphate + CO2 (R01121, EC 4.1.1.33). Catalysed by diphosphomevalonate decarboxylase: Mvd (123672180).
(7) Isopentenyl diphosphate <=> Dimethylallyl diphosphate (R01123, EC 5.3.3.2). Catalysed by isopentenyl-diphosphate Delta-isomerase: Idi (123671467).

[Further reactions]
trans,trans-Farnesyl diphosphate => ditrans,polycis-Polyprenyl diphosphate. trans,trans-Farnesyl diphosphate + n Isopentenyl diphosphate <=> ditrans,polycis-Polyprenyl diphosphate + n Diphosphate (R05556, EC 2.5.1.87). Catalysed by ditrans,polycis-polyprenyl diphosphate synthase: Dhdds (123681942); dehydrodolichyl diphosphate syntase complex subunit NUS1: Tango14 (123676059).
(2E,6E)-Farnesol <=> 2-trans,6-trans-Farnesal. (2E,6E)-Farnesol + NADP+ <=> 2-trans,6-trans-Farnesal + NADPH + H+ (R03264, EC 1.1.1.216). Catalysed by NADP+-dependent farnesol dehydrogenase: 123676565, 123678173, 123688786.
trans,trans-Farnesyl diphosphate => all-trans-Decaprenyl diphosphate. trans,trans-Farnesyl diphosphate + 7 Isopentenyl diphosphate <=> all-trans-Decaprenyl diphosphate + 7 Diphosphate (R09249, EC 2.5.1.91). Catalysed by decaprenyl-diphosphate synthase subunit 1: qless (123677533); decaprenyl-diphosphate synthase subunit 2: 123677362.
trans,trans-Farnesyl diphosphate => S-Farnesyl protein. trans,trans-Farnesyl diphosphate + Protein-cysteine <=> S-Farnesyl protein + Diphosphate (R09844, EC 2.5.1.58). Catalysed by protein farnesyltransferase subunit beta: Fntb (123688584); protein farnesyltransferase/geranylgeranyltransferase type-1 subunit alpha: Fnta (123676648).
S-Farnesyl protein => Protein C-terminal S-farnesyl-L-cysteine. S-Farnesyl protein + H2O <=> Protein C-terminal S-farnesyl-L-cysteine + Peptide (R09845, EC 3.4.24.84). Catalysed by STE24 endopeptidase: 123675928; intramembrane prenyl-peptidase: Sras (123671325).
Protein C-terminal S-farnesyl-L-cysteine => Protein C-terminal S-farnesyl-L-cysteine methyl ester. S-Adenosyl-L-methionine + Protein C-terminal S-farnesyl-L-cysteine <=> S-Adenosyl-L-homocysteine + Protein C-terminal S-farnesyl-L-cysteine methyl ester (R04496, EC 2.1.1.100). Catalysed by protein-S-isoprenylcysteine O-methyltransferase: ste14 (123677574).

[Modules complete in this genome]
C10-C20 isoprenoid biosynthesis, non-plant eukaryotes (M00367)
